One subsystem of EMBL GEMs Leucobacter salsicius M1 8, a genome-scale metabolic model of Leucobacter salsicius M1 8: 6 reactions and 4 genes.
The model file names no subsystems; reactions are grouped by the subsystem or pathway that their identifiers have in BiGG, VMH, KEGG or MetaCyc, so a group may be only a fragment of its pathway.

reaction | equation | compartment | EC | gene rule | PMID
Arginase | L-Arginine + H2O → Urea + L Ornithine | cytosol | 3.5.3.1 | WP_017793769.1 | -
Ornithine carbamoyltransferase | Carbamoyl phosphate + L Ornithine ⇌ L-Citrulline + H+ + Phosphate | cytosol | 2.1.3.3 | - | -
Imidazolonepropionase | H2O + 4-Imidazolone-5-propanoate → N-Formimidoyl-L-glutamate | cytosol | 3.5.2, 3.5.2.7 | WP_017793501.1 | -
Formimidoylglutamase | H2O + N-Formimidoyl-L-glutamate → L-Glutamate + Formamide | cytosol | 3.5.3.8 | WP_017793497.1 | -
L methionine S oxide reductase  trdrd | Reduced thioredoxin + L Methionine S oxide → H2O + L-Methionine + Oxidized thioredoxin | cytosol | 1.8.4.13, 1.8.4.14 | WP_017794448.1 | -
L methionine S oxide reductase  H2O2 | Hydrogen peroxide + L-Methionine → H2O + L Methionine S oxide | cytosol | - | WP_017794448.1 | -

Subsystem: Amino acids and related molecules